Menaquinone biosynthesis in Galbibacter orientalis DSM 19592

Class: Quinol/quinone metabolism. Proteins placed by automatic annotation (unreviewed entries).

Sub-pathway: menaquinol from 1,4-dihydroxy-2-naphthoate
Step 1 of 2: 1,4-dihydroxy-2-naphthoate polyprenyltransferase (EC 2.5.1.74). Genes: menA (JoomaDRAFT_3393, I3C9P3)
  an all-trans-polyprenyl diphosphate + 1,4-dihydroxy-2-naphthoate + H(+) = a 2-demethylmenaquinol + CO2 + diphosphate [RHEA:26478]
Step 2 of 2: demethylmenaquinone methyltransferase (EC 2.1.1.163). Genes: menG (JoomaDRAFT_1858, I3C5G4)
  a 2-demethylmenaquinol + S-adenosyl-L-methionine = a menaquinol + S-adenosyl-L-homocysteine + H(+) [RHEA:42640]

Not placed at a step:
Member: 2-succinyl-5-enolpyruvyl-6-hydroxy-3-cyclohexene-1-carboxylic-acid synthase (EC 2.2.1.9). Genes: menD (JoomaDRAFT_3387, I3C9N7)
  isochorismate + 2-oxoglutarate + H(+) = 5-enolpyruvoyl-6-hydroxy-2-succinyl-cyclohex-3-ene-1-carboxylate + CO2 [RHEA:25593]
Member: 1,4-dihydroxy-2-naphthoyl-CoA synthase (EC 4.1.3.36). Genes: menB (JoomaDRAFT_3391, I3C9P1)
  2-succinylbenzoyl-CoA + H(+) = 1,4-dihydroxy-2-naphthoyl-CoA + H2O [RHEA:26562]
